Organism: Halobacteriovorax marinus SJ. Proteins placed by automatic annotation (unreviewed entries).

Member: UDP-glucose 4-epimerase (EC 5.1.3.2). Genes: exoB (BMS_0328, E1X3F7)
  UDP-alpha-D-glucose = UDP-alpha-D-galactose [RHEA:22168]

Pathway: galactose metabolism (carbohydrate metabolism) in Halobacteriovorax marinus SJ.
